# LOC104242393 targets

Organism: Nicotiana sylvestris
Source: PlantRegMap

Genes with the motif in their promoter (392):
LOC104210137, LOC104210284, LOC104210385, LOC104210416, LOC104210536, LOC104210638, LOC104210837, LOC104211020, LOC104211109, LOC104211181, LOC104211192, LOC104211323, LOC104211333, LOC104211527, LOC104211673, LOC104211687, LOC104211698, LOC104211811, LOC104211830, LOC104211849, LOC104211907, LOC104212226, LOC104212246, LOC104212320, LOC104212371,
LOC104212382, LOC104212644, LOC104212668, LOC104212706, LOC104212906, LOC104212944, LOC104213279, LOC104213303, LOC104213396, LOC104213478, LOC104213534, LOC104213611, LOC104213730, LOC104213833, LOC104214071, LOC104214095, LOC104214198, LOC104214262, LOC104214499, LOC104214554, LOC104214601, LOC104214614, LOC104214633, LOC104214782, LOC104214889,
LOC104214891, LOC104215059, LOC104215150, LOC104215181, LOC104215206, LOC104215540, LOC104215668, LOC104215751, LOC104216047, LOC104216351, LOC104216386, LOC104216567, LOC104216700, LOC104216711, LOC104216799, LOC104216898, LOC104216928, LOC104216951, LOC104217023, LOC104217064, LOC104217200, LOC104218061, LOC104218069, LOC104218151, LOC104218154,
LOC104218266, LOC104218384, LOC104218453, LOC104218461, LOC104218547, LOC104218613, LOC104218644, LOC104218772, LOC104218805, LOC104218844, LOC104218860, LOC104218983, LOC104219121, LOC104219134, LOC104219146, LOC104219164, LOC104219324, LOC104219387, LOC104219463, LOC104219779, LOC104219857, LOC104219937, LOC104219964, LOC104220090, LOC104220099,
LOC104220313, LOC104220559, LOC104220594, LOC104220633, LOC104220644, LOC104220662, LOC104220668, LOC104220882, LOC104220914, LOC104221273, LOC104221295, LOC104221349, LOC104221375, LOC104221425, LOC104221530, LOC104221533, LOC104221560, LOC104221595, LOC104221725, LOC104221788, LOC104221896, LOC104222056, LOC104222095, LOC104222184, LOC104222233,
LOC104222273, LOC104222537, LOC104222635, LOC104222717, LOC104222841, LOC104222877, LOC104223009, LOC104223016, LOC104223064, LOC104223110, LOC104223128, LOC104223233, LOC104223333, LOC104223561, LOC104223821, LOC104223860, LOC104223883, LOC104223930, LOC104223975, LOC104224045, LOC104224151, LOC104224161, LOC104224448, LOC104224607, LOC104224651,
LOC104224664, LOC104224706, LOC104224783, LOC104225589, LOC104225854, LOC104225868, LOC104226006, LOC104226080, LOC104226106, LOC104226143, LOC104226583, LOC104226600, LOC104226726, LOC104226863, LOC104226917, LOC104226937, LOC104226947, LOC104227051, LOC104227366, LOC104227586, LOC104227850, LOC104227917, LOC104227963, LOC104228141, LOC104228414,
LOC104228648, LOC104228736, LOC104228781, LOC104229076, LOC104229279, LOC104229303, LOC104229374, LOC104229427, LOC104229469, LOC104229524, LOC104229536, LOC104229587, LOC104229752, LOC104230041, LOC104230231, LOC104230250, LOC104230336, LOC104230337, LOC104230461, LOC104231080, LOC104231193, LOC104231203, LOC104231227, LOC104231243, LOC104231257,
LOC104231384, LOC104231458, LOC104231541, LOC104231553, LOC104231694, LOC104231762, LOC104231765, LOC104231899, LOC104232205, LOC104232369, LOC104232472, LOC104232525, LOC104232664, LOC104232690, LOC104232761, LOC104232852, LOC104232994, LOC104233216, LOC104233347, LOC104233506, LOC104233537, LOC104233711, LOC104233764, LOC104233817, LOC104233831,
LOC104233862, LOC104233868, LOC104234048, LOC104234466, LOC104234479, LOC104234515, LOC104234686, LOC104234900, LOC104234937, LOC104234994, LOC104235004, LOC104235060, LOC104235140, LOC104235157, LOC104235261, LOC104235476, LOC104235603, LOC104235919, LOC104236045, LOC104236089, LOC104236115, LOC104236439, LOC104236563, LOC104236655, LOC104236672,
LOC104236696, LOC104236788, LOC104237029, LOC104237166, LOC104237263, LOC104237321, LOC104237344, LOC104237345, LOC104237413, LOC104237707, LOC104237746, LOC104237770, LOC104237789, LOC104237818, LOC104237856, LOC104238438, LOC104238452, LOC104238636, LOC104238865, LOC104238957, LOC104239134, LOC104239170, LOC104239226, LOC104239368, LOC104239443,
LOC104239518, LOC104239559, LOC104239667, LOC104239690, LOC104239729, LOC104239795, LOC104239813, LOC104239848, LOC104239914, LOC104239936, LOC104239946, LOC104239947, LOC104240047, LOC104240183, LOC104240381, LOC104240553, LOC104240581, LOC104240707, LOC104240745, LOC104240916, LOC104241436, LOC104241483, LOC104241571, LOC104241682, LOC104241689,
LOC104241896, LOC104241927, LOC104241966, LOC104242237, LOC104242326, LOC104242389, LOC104242430, LOC104242493, LOC104242581, LOC104242700, LOC104242836, LOC104242847, LOC104242884, LOC104242940, LOC104242948, LOC104242975, LOC104242980, LOC104243020, LOC104243291, LOC104243371, LOC104243389, LOC104243402, LOC104243502, LOC104243516, LOC104243542,
LOC104243579, LOC104243640, LOC104243685, LOC104243771, LOC104243844, LOC104243899, LOC104243981, LOC104243991, LOC104244259, LOC104244391, LOC104244469, LOC104244641, LOC104244754, LOC104244810, LOC104244878, LOC104244920, LOC104245032, LOC104245306, LOC104245330, LOC104245459, LOC104245461, LOC104245567, LOC104245607, LOC104245715, LOC104245923,
LOC104246159, LOC104246255, LOC104246307, LOC104246438, LOC104246504, LOC104246721, LOC104246881, LOC104247006, LOC104247191, LOC104247221, LOC104247239, LOC104247270, LOC104247351, LOC104247357, LOC104247661, LOC104247781, LOC104247881, LOC104248013, LOC104248026, LOC104248044, LOC104248385, LOC104248403, LOC104248483, LOC104248671, LOC104248674,
LOC104248741, LOC104248778, LOC104248780, LOC104248824, LOC104248884, LOC104248993, LOC104249557, LOC104249602, LOC104250081, LOC104250127, LOC104250183, TRNAF-GAA, TRNAG-CCC, TRNAP-CGG, TRNAS-AGA, TRNAS-GCU, TRNAV-UAC
